Tetrahydrofolate biosynthesis in Sodalis praecaptivus

Class: Cofactor biosynthesis. Proteins placed by automatic annotation (unreviewed entries).

Sub-pathway: 2-amino-4-hydroxy-6-hydroxymethyl-7,8-dihydropteridine diphosphate from 7,8-dihydroneopterin triphosphate
Step 3 of 4: dihydroneopterin aldolase (EC 4.1.2.25); 7,8-dihydroneopterin epimerase (EC 5.1.99.8). Genes: folB (Sant_3622, W0HXX0)
  7,8-dihydroneopterin = 6-hydroxymethyl-7,8-dihydropterin + glycolaldehyde [RHEA:10540]
  7,8-dihydroneopterin = 7,8-dihydromonapterin [RHEA:45328]

Sub-pathway: 7,8-dihydrofolate from 2-amino-4-hydroxy-6-hydroxymethyl-7,8-dihydropteridine diphosphate and 4-aminobenzoate
Step 1 of 2: dihydropteroate synthase (EC 2.5.1.15). Genes: folP (Sant_3460, W0I117)
  (7,8-dihydropterin-6-yl)methyl diphosphate + 4-aminobenzoate = 7,8-dihydropteroate + diphosphate [RHEA:19949]
Step 2 of 2: tetrahydrofolate synthase (EC 6.3.2.17); dihydrofolate synthase (EC 6.3.2.12). Genes: folC (Sant_1319, W0HW43)
  (6S)-5,6,7,8-tetrahydrofolyl-(gamma-L-Glu)(n) + L-glutamate + ATP = (6S)-5,6,7,8-tetrahydrofolyl-(gamma-L-Glu)(n+1) + ADP + phosphate + H(+) [RHEA:10580]
  7,8-dihydropteroate + L-glutamate + ATP = 7,8-dihydrofolate + ADP + phosphate + H(+) [RHEA:23584]
  10-formyltetrahydrofolyl-(gamma-L-Glu)(n) + L-glutamate + ATP = 10-formyltetrahydrofolyl-(gamma-L-Glu)(n+1) + ADP + phosphate + H(+) [RHEA:51904]
  (6R)-5,10-methylenetetrahydrofolyl-(gamma-L-Glu)(n) + L-glutamate + ATP = (6R)-5,10-methylenetetrahydrofolyl-(gamma-L-Glu)(n+1) + ADP + phosphate + H(+) [RHEA:51912]

Sub-pathway: 5,6,7,8-tetrahydrofolate from 7,8-dihydrofolate
Step 1 of 1: dihydrofolate reductase (EC 1.5.1.3). Genes: folA (Sant_3388, W0I1M6)
  (6S)-5,6,7,8-tetrahydrofolate + NADP(+) = 7,8-dihydrofolate + NADPH + H(+) [RHEA:15009]

Not placed at a step:
Other members. Genes: folK (Sant_3308, W0I1E9)
